A KEGG organism pathway
Organism: Lipotes vexillifer (Yangtze River dolphin) (Eukaryotes > Animals > Mammals > Artiodactyla)
The steps and any description are KEGG's general ones. This genome's genes are matched to them by orthology.

Genes
* 103068724: nuclear RNA export factor 2-like [K14284]
* UPF2 (103069173): regulator of nonsense transcripts 2 [K14327]
* NXT2 (103069206): NTF2-related export protein 2 [K14285]
* SAP18 (103069211): histone deacetylase complex subunit SAP18 [K14324]
* NUP205 (103069225): nuclear pore complex protein Nup205 [K14310]
* KPNA7 (103069234): importin subunit alpha-8 [K15043]
* NUP88 (103069254): nuclear pore complex protein Nup88 [K14318]
* 103069346: small ubiquitin-related modifier 2-like [K12160]
* SRRM1 (103069469): serine/arginine repetitive matrix protein 1-like [K13171]
* IPO9 (103069650): importin-9 [K20224]
* 103069667: nuclear RNA export factor 3-like [K14284]
* TMEM33 (103069920): transmembrane protein 33 [K20724]
* 103070012: small ubiquitin-related modifier 1-like [K12160]
* XPO4 (103070045): exportin-4 [K25203]
* 103070113: small ubiquitin-related modifier 1-like [K12160]
* 103070167: GTP-binding nuclear protein Ran-like [K07936]
* NUP214 (103070544): nuclear pore complex protein Nup214 [K14317]
* RANBP17 (103070674): ran-binding protein 17 [K24115]
* IPO4 (103070880): importin-4 [K20221]
* NUP160 (103070913): nuclear pore complex protein Nup160 [K14303]
* GLE1 (103070998): nucleoporin GLE1 [K18723]
* KPNA1 (103071542): importin subunit alpha-5 [K23940]
* RGPD4 (103071752): E3 SUMO-protein ligase RanBP2 isoform X1 [K12172; EC 2.3.2.-]
* SENP2 (103071918): sentrin-specific protease 2 isoform X1 [K03345; EC 3.4.22.68]
* 103072080: small ubiquitin-related modifier 1-like [K12160]
* NUP43 (103072583): nucleoporin Nup43 [K14305]
* NXF1 (103072768): nuclear RNA export factor 1 isoform X1 [K14284]
* NUP54 (103072846): nuclear pore complex protein Nup54 isoform X1 [K14308]
* NUP37 (103074005): nucleoporin Nup37 [K14302]
* THOC7 (103074166): THO complex subunit 7 homolog isoform X1 [K13176]
* MAGOHB (103074663): protein mago nashi homolog 2 [K12877]
* IPO11 (103074671): importin-11 [K25201]
* AHCTF1 (103074937): protein ELYS-like [K25129]
* UPF3A (103075114): regulator of nonsense transcripts 3A [K14328]
* UBE2I (103075274): SUMO-conjugating enzyme UBC9 [K10577]
* UPF3B (103075430): regulator of nonsense transcripts 3B isoform X1 [K14328]
* NUP188 (103075438): nucleoporin NUP188 homolog [K14311]
* 103075696: LOW QUALITY PROTEIN: protein SEC13 homolog [K14004]
* 103076205: nuclear cap-binding protein subunit 1-like [K12882]
* NUP93 (103076323): nuclear pore complex protein Nup93 isoform X1 [K14309]
* NUP62 (103076389): nuclear pore glycoprotein p62 [K14306]
* 103076695: uncharacterized protein LOC103076695 [K12883]
* ALYREF (103077382): THO complex subunit 4 [K12881]
* THOC6 (103077450): THO complex subunit 6 homolog isoform X1 [K13175]
* XPO5 (103077821): exportin-5 [K14289]
* IPO8 (103077984): importin-8 [K18755]
* RANGAP1 (103078177): ran GTPase-activating protein 1 [K14319]
* 103078467: LOW QUALITY PROTEIN: POM121-like protein 2-like [K14316]
* NUP133 (103078699): nuclear pore complex protein Nup133 [K14300]
* 103078847: nuclear RNA export factor 2-like [K14284]
* KPNA3 (103080254): importin subunit alpha-4 [K23583]
* CASC3 (103080802): LOW QUALITY PROTEIN: cancer susceptibility candidate 3 [K14323]
* NDC1 (103080840): nucleoporin NDC1 isoform X1 [K14315]
* XPO1 (103080880): exportin-1 [K14290]
* AAAS (103080899): aladin [K14320]
* KPNA2 (103081048): importin subunit alpha-1 isoform X1 [K15043]
* KPNA4 (103081225): importin subunit alpha-3 [K23583]
* NCBP2 (103081357): nuclear cap-binding protein subunit 2 [K12883]
* NUP85 (103081497): nuclear pore complex protein Nup85 isoform X1 [K14304]
* XPOT (103081543): exportin-T [K14288]
* NUP155 (103081546): nuclear pore complex protein Nup155 isoform X1 [K14312]
* SUMO2 (103081938): small ubiquitin-related modifier 2 isoform X1 [K12160]
* POM121C (103082004): nuclear envelope pore membrane protein POM 121C [K14316]
* NMD3 (103082037): 60S ribosomal export protein NMD3 [K07562]
* RAE1 (103082098): mRNA export factor [K14298]
* 103082143: uncharacterized protein LOC103082143 [K12160]
* MAGOH (103082198): protein mago nashi homolog isoform X1 [K12877]
* DDX19B (103082339): ATP-dependent RNA helicase DDX19B-like isoform X1 [K18655; EC 5.6.2.7]
* RAN (103082587): GTP-binding nuclear protein Ran isoform X1 [K07936]
* UPF1 (103082780): regulator of nonsense transcripts 1 [K14326; EC 5.6.2.5, 5.6.2.3]
* 103082863: nuclear pore membrane glycoprotein 210-like [K14314]
* PNN (103082885): pinin isoform X1 [K13114]
* NUP42 (103082890): nucleoporin-like protein 2 [K14321]
* NUP107 (103083147): nuclear pore complex protein Nup107 [K14301]
* 103083515: ATP-dependent RNA helicase DDX19A-like isoform X1 [K18655; EC 5.6.2.7]
* THOC1 (103083639): THO complex subunit 1 [K12878]
* EEF1A1 (103083682): elongation factor 1-alpha 1 [K03231]
* THOC5 (103083961): THO complex subunit 5 homolog [K13174]
* NUP98 (103084249): nuclear pore complex protein Nup98-Nup96 [K14297]
* RNPS1 (103084592): RNA-binding protein with serine-rich domain 1 [K14325]
* XPO6 (103084671): exportin-6 [K25204]
* NUP210L (103084693): nuclear pore membrane glycoprotein 210-like isoform X1 [K14314]
* DDX39B (103084702): spliceosome RNA helicase DDX39B isoform X1 [K12812; EC 5.6.2.7]
* EEF1A2 (103084801): elongation factor 1-alpha 2 [K03231]
* 103084808: small ubiquitin-related modifier 2-like [K12160]
* TNPO1 (103084965): transportin-1 isoform X1 [K18752]
* KPNA5 (103085057): importin subunit alpha-6 isoform X1 [K15042]
* THOC2 (103085374): THO complex subunit 2 [K12879]
* NUP62CL (103085427): nuclear pore glycoprotein p62-like [K14306]
* SEH1L (103085439): nucleoporin SEH1 isoform X1 [K14299]
* IPO13 (103085756): importin-13 [K25202]
* ACIN1 (103086038): apoptotic chromatin condensation inducer in the nucleus isoform X1 [K12875]
* NXT1 (103086178): NTF2-related export protein 1 [K14285]
* IPO7 (103086249): importin-7 [K20223]
* TNPO2 (103086513): transportin-2 [K18727]
* 103086625: NFATC2-interacting protein-like [K12160]
* NUP50 (103086810): LOW QUALITY PROTEIN: nuclear pore complex protein Nup50 [K14295]
* SNUPN (103087339): snurportin-1 isoform X1 [K13151]
* 103087561: elongation factor 1-alpha 1-like [K03231]
* IPO5 (103087692): importin-5 isoform X1 [K20222]
* PHAX (103087850): phosphorylated adapter RNA export protein [K14291]
* XPO7 (103087985): exportin-7 [K18460]
* TNPO3 (103088259): transportin-3 isoform X1 [K15436]
* THOC3 (103088572): THO complex subunit 3 [K12880]
* KPNB1 (103089031): importin subunit beta-1 isoform X1 [K14293]
* NUP58 (103089249): nucleoporin p58/p45 [K14307]
* NUP153 (103090058): nuclear pore complex protein Nup153 isoform X1 [K14296]
* NUP210 (103090145): nuclear pore membrane glycoprotein 210-like [K14314]
* KPNA6 (103090269): importin subunit alpha-7 isoform X1 [K15042]
* EIF4A3 (103090422): eukaryotic initiation factor 4A-III [K13025; EC 5.6.2.7]
* 103090438: nuclear RNA export factor 3-like [K14284]
* CSE1L (103090524): exportin-2 isoform X1 [K18423]
* SUMO1 (103090552): small ubiquitin-related modifier 1 [K12160]
* PYM1 (103090710): partner of Y14 and mago [K14294]
* TPR (103090894): nucleoprotein TPR [K09291]
* NUP35 (103090917): nucleoporin NUP53 [K14313]
* 103090930: small ubiquitin-related modifier 2-like isoform X1 [K12160]
* RBM8A (103090932): RNA-binding protein 8A isoform X1 [K12876]

This pathway is Nucleocytoplasmic transport - Lipotes vexillifer (Yangtze River dolphin).
KEGG pathway lve03013
Class: Genetic Information Processing > Translation

The exchange of molecules between the nucleus and cytoplasm is mediated through nuclear pore complexes (NPCs) embedded in the nuclear envelope. The NPC is composed of highly conserved, distinct structural modules: the inner pore ring, the cytoplasmic and nuclear rings as well as the cytoplasmic filaments and the nuclear basket. Nuclear transport receptors (e.g. importins and exportins) mediate translocation of cargos through the NPC. Cargo proteins harbouring a nuclear export signal (NES) bind to exportins and Ran-GTP to form an export complex in the nucleoplasm. Nuclear export of bulk mRNA is provided by the non-karyopherin transport proteins TAP-p15 in a Ran-GTP-independent manner. Several EJC factors are known to function in mRNA export.

Related pathways
* mRNA surveillance pathway
